Sulfate assimilation in Formicarius rufipectus

Class: Sulfur metabolism. Proteins placed by automatic annotation (unreviewed entries).

Other members. Genes: Papss2 (FORRUF_R11819, A0A7L0N5C2), Papss1 (FORRUF_R09003, A0A7L0NP90)
